Organism: Erigeron canadensis
Source: MapMan bin assignment (PLAZA 5.0)

Genes assigned to this bin (1):
- ECA232G2521

MapMan bin: Amino acid metabolism > biosynthesis > shikimate family > shikimate pathway > chorismate synthase
Identifier: 4.1.5.1.6
Parent bin: Amino acid metabolism > biosynthesis > shikimate family > shikimate pathway
